Cytoskeleton organisation
Lactuca sativa, MapMan bin assignment (PLAZA 5.0)

Identifier: 20
Child terms with annotated genes: Cytoskeleton organisation > microtubular network (143); Cytoskeleton organisation > microfilament network (171); Cytoskeleton organisation > actin and tubulin folding (25); Cytoskeleton organisation > nuclear dynamics (21); Cytoskeleton organisation > plastid movement (11); Cytoskeleton organisation > cytoskeleton-plasma membrane-cell wall interface (4); Cytoskeleton organisation > endoplasmic reticulum-cytoskeleton-plasma membrane interface (13)

Cytoskeleton organisation > microtubular network (143):
Lsat_1_v5_gn_6_5880 Lsat_1_v5_gn_0_6961 Lsat_1_v5_gn_1_54721 Lsat_1_v5_gn_6_6561 Lsat_1_v5_gn_2_56201 Lsat_1_v5_gn_5_171060 Lsat_1_v5_gn_1_59860 Lsat_1_v5_gn_3_63140 Lsat_1_v5_gn_9_46981 Lsat_1_v5_gn_9_85960 Lsat_1_v5_gn_5_130420 Lsat_1_v5_gn_2_56181 Lsat_1_v5_gn_9_26020 Lsat_1_v5_gn_7_73521 Lsat_1_v5_gn_6_6441 Lsat_1_v5_gn_2_12640 Lsat_1_v5_gn_9_109101 Lsat_1_v5_gn_2_90201 Lsat_1_v5_gn_3_9881 Lsat_1_v5_gn_5_75780 Lsat_1_v5_gn_4_184720 Lsat_1_v5_gn_9_25361 Lsat_1_v5_gn_7_18261 Lsat_1_v5_gn_7_92061 Lsat_1_v5_gn_6_108441
Lsat_1_v5_gn_6_37540 Lsat_1_v5_gn_6_79340 Lsat_1_v5_gn_3_100900 Lsat_1_v5_gn_2_64441 Lsat_1_v5_gn_6_104981 Lsat_1_v5_gn_4_127620 Lsat_1_v5_gn_1_87481 Lsat_1_v5_gn_5_62360 Lsat_1_v5_gn_6_63340 Lsat_1_v5_gn_3_96860 Lsat_1_v5_gn_2_38920 Lsat_1_v5_gn_2_85580 Lsat_1_v5_gn_1_37760 Lsat_1_v5_gn_4_159141 Lsat_1_v5_gn_8_147020 Lsat_1_v5_gn_7_1921 Lsat_1_v5_gn_4_5860 Lsat_1_v5_gn_3_79520 Lsat_1_v5_gn_5_5161 Lsat_1_v5_gn_2_27601 Lsat_1_v5_gn_2_132740 Lsat_1_v5_gn_2_101800 Lsat_1_v5_gn_6_52901 Lsat_1_v5_gn_6_21500 Lsat_1_v5_gn_5_71201
Lsat_1_v5_gn_4_65181 Lsat_1_v5_gn_8_164240 Lsat_1_v5_gn_5_38041 Lsat_1_v5_gn_4_102181 Lsat_1_v5_gn_5_22961 Lsat_1_v5_gn_2_47780 Lsat_1_v5_gn_7_84761 Lsat_1_v5_gn_9_113301 Lsat_1_v5_gn_3_53761 Lsat_1_v5_gn_8_14640 Lsat_1_v5_gn_8_81540 Lsat_1_v5_gn_7_34121 Lsat_1_v5_gn_8_82561 Lsat_1_v5_gn_2_69721 Lsat_1_v5_gn_7_35460 Lsat_1_v5_gn_4_158941 Lsat_1_v5_gn_8_164940 Lsat_1_v5_gn_5_166981 Lsat_1_v5_gn_5_69380 Lsat_1_v5_gn_7_108240 Lsat_1_v5_gn_9_105760 Lsat_1_v5_gn_8_94621 Lsat_1_v5_gn_6_37560 Lsat_1_v5_gn_1_61061 Lsat_1_v5_gn_5_84941
Lsat_1_v5_gn_9_69940 Lsat_1_v5_gn_1_67340 Lsat_1_v5_gn_4_164521 Lsat_1_v5_gn_4_136160 Lsat_1_v5_gn_2_72800 Lsat_1_v5_gn_5_124360 Lsat_1_v5_gn_2_9641 Lsat_1_v5_gn_1_16281 Lsat_1_v5_gn_3_5240 Lsat_1_v5_gn_8_157120 Lsat_1_v5_gn_1_55921 Lsat_1_v5_gn_1_58580 Lsat_1_v5_gn_3_123101 Lsat_1_v5_gn_4_178280 Lsat_1_v5_gn_4_116101 Lsat_1_v5_gn_3_7300 Lsat_1_v5_gn_5_2260 Lsat_1_v5_gn_6_112901 Lsat_1_v5_gn_5_19360 Lsat_1_v5_gn_3_133281 Lsat_1_v5_gn_4_2340 Lsat_1_v5_gn_1_69121 Lsat_1_v5_gn_5_3501 Lsat_1_v5_gn_8_163061 Lsat_1_v5_gn_9_107600
Lsat_1_v5_gn_2_93641 Lsat_1_v5_gn_5_111360 Lsat_1_v5_gn_8_76521 Lsat_1_v5_gn_8_143381 Lsat_1_v5_gn_9_20980 Lsat_1_v5_gn_8_78220 Lsat_1_v5_gn_5_102121 Lsat_1_v5_gn_6_85021 Lsat_1_v5_gn_3_54841 Lsat_1_v5_gn_1_89980 Lsat_1_v5_gn_8_30681 Lsat_1_v5_gn_3_88441 Lsat_1_v5_gn_6_34641 Lsat_1_v5_gn_6_117881 Lsat_1_v5_gn_1_22080 Lsat_1_v5_gn_8_20800 Lsat_1_v5_gn_6_69040 Lsat_1_v5_gn_2_78600 Lsat_1_v5_gn_5_103100 Lsat_1_v5_gn_7_109061 Lsat_1_v5_gn_4_172200 Lsat_1_v5_gn_1_80680 Lsat_1_v5_gn_5_121381 Lsat_1_v5_gn_6_58521 Lsat_1_v5_gn_6_56241
Lsat_1_v5_gn_6_58700 Lsat_1_v5_gn_8_127960 Lsat_1_v5_gn_7_87541 Lsat_1_v5_gn_9_43261 Lsat_1_v5_gn_1_53881 Lsat_1_v5_gn_1_15781 Lsat_1_v5_gn_2_58360 Lsat_1_v5_gn_4_50000 Lsat_1_v5_gn_5_23001 Lsat_1_v5_gn_9_33260 Lsat_1_v5_gn_5_168741 Lsat_1_v5_gn_8_72280 Lsat_1_v5_gn_3_109761 Lsat_1_v5_gn_1_43120 Lsat_1_v5_gn_4_110720 Lsat_1_v5_gn_5_165321 Lsat_1_v5_gn_3_84540 Lsat_1_v5_gn_3_61481

Cytoskeleton organisation > microfilament network (171):
Lsat_1_v5_gn_7_88240, Lsat_1_v5_gn_8_98080, Lsat_1_v5_gn_2_83180, Lsat_1_v5_gn_7_49641, Lsat_1_v5_gn_8_107580, Lsat_1_v5_gn_5_91720, Lsat_1_v5_gn_9_29140, Lsat_1_v5_gn_4_108960, Lsat_1_v5_gn_8_71180, Lsat_1_v5_gn_8_81241, Lsat_1_v5_gn_7_2540, Lsat_1_v5_gn_3_43360, Lsat_1_v5_gn_7_37961, Lsat_1_v5_gn_9_9241, Lsat_1_v5_gn_2_70341, Lsat_1_v5_gn_3_12861, Lsat_1_v5_gn_7_34740, Lsat_1_v5_gn_5_145241, Lsat_1_v5_gn_8_61340, Lsat_1_v5_gn_5_124700, Lsat_1_v5_gn_4_52360, Lsat_1_v5_gn_4_46700, Lsat_1_v5_gn_9_19321, Lsat_1_v5_gn_5_85781, Lsat_1_v5_gn_5_4561,
Lsat_1_v5_gn_3_73520, Lsat_1_v5_gn_9_3740, Lsat_1_v5_gn_5_184380, Lsat_1_v5_gn_8_77820, Lsat_1_v5_gn_8_8460, Lsat_1_v5_gn_8_62941, Lsat_1_v5_gn_5_118620, Lsat_1_v5_gn_5_186481, Lsat_1_v5_gn_8_92921, Lsat_1_v5_gn_1_76180, Lsat_1_v5_gn_7_39460, Lsat_1_v5_gn_6_62221, Lsat_1_v5_gn_2_63641, Lsat_1_v5_gn_8_33300, Lsat_1_v5_gn_4_108980, Lsat_1_v5_gn_8_98961, Lsat_1_v5_gn_3_138481, Lsat_1_v5_gn_5_6781, Lsat_1_v5_gn_8_5340, Lsat_1_v5_gn_6_21080, Lsat_1_v5_gn_8_24921, Lsat_1_v5_gn_8_63941, Lsat_1_v5_gn_5_188841, Lsat_1_v5_gn_7_108081, Lsat_1_v5_gn_5_41281,
Lsat_1_v5_gn_4_143380, Lsat_1_v5_gn_9_17041, Lsat_1_v5_gn_8_129880, Lsat_1_v5_gn_9_15381, Lsat_1_v5_gn_5_70841, Lsat_1_v5_gn_8_91480, Lsat_1_v5_gn_9_90921, Lsat_1_v5_gn_5_41401, Lsat_1_v5_gn_8_2941, Lsat_1_v5_gn_5_3241, Lsat_1_v5_gn_2_51941, Lsat_1_v5_gn_3_86861, Lsat_1_v5_gn_7_113520, Lsat_1_v5_gn_4_27700, Lsat_1_v5_gn_5_21360, Lsat_1_v5_gn_5_21621, Lsat_1_v5_gn_3_49401, Lsat_1_v5_gn_3_120840, Lsat_1_v5_gn_8_116260, Lsat_1_v5_gn_2_94360, Lsat_1_v5_gn_2_41540, Lsat_1_v5_gn_7_76421, Lsat_1_v5_gn_9_124320, Lsat_1_v5_gn_2_32180, Lsat_1_v5_gn_6_115720,
Lsat_1_v5_gn_7_24040, Lsat_1_v5_gn_5_161381, Lsat_1_v5_gn_8_105080, Lsat_1_v5_gn_8_108461, Lsat_1_v5_gn_8_68241, Lsat_1_v5_gn_5_168820, Lsat_1_v5_gn_1_75260, Lsat_1_v5_gn_7_67960, Lsat_1_v5_gn_5_98460, Lsat_1_v5_gn_7_45820, Lsat_1_v5_gn_4_74380, Lsat_1_v5_gn_6_5841, Lsat_1_v5_gn_5_175081, Lsat_1_v5_gn_7_39500, Lsat_1_v5_gn_2_132281, Lsat_1_v5_gn_8_15201, Lsat_1_v5_gn_8_163020, Lsat_1_v5_gn_5_180001, Lsat_1_v5_gn_7_11881, Lsat_1_v5_gn_1_11360, Lsat_1_v5_gn_4_21621, Lsat_1_v5_gn_5_1660, Lsat_1_v5_gn_7_34020, Lsat_1_v5_gn_5_176380, Lsat_1_v5_gn_5_86041,
Lsat_1_v5_gn_5_54841, Lsat_1_v5_gn_8_61781, Lsat_1_v5_gn_9_42620, Lsat_1_v5_gn_5_42480, Lsat_1_v5_gn_8_66921, Lsat_1_v5_gn_1_88541, Lsat_1_v5_gn_9_9441, Lsat_1_v5_gn_1_76521, Lsat_1_v5_gn_5_151340, Lsat_1_v5_gn_7_44340, Lsat_1_v5_gn_3_67820, Lsat_1_v5_gn_5_42341, Lsat_1_v5_gn_8_15800, Lsat_1_v5_gn_8_87200, Lsat_1_v5_gn_5_111301, Lsat_1_v5_gn_6_20341, Lsat_1_v5_gn_0_7001, Lsat_1_v5_gn_8_62021, Lsat_1_v5_gn_4_2801, Lsat_1_v5_gn_8_70581, Lsat_1_v5_gn_9_39801, Lsat_1_v5_gn_6_54321, Lsat_1_v5_gn_9_120740, Lsat_1_v5_gn_8_16461, Lsat_1_v5_gn_4_95621,
Lsat_1_v5_gn_8_44360, Lsat_1_v5_gn_5_41341, Lsat_1_v5_gn_8_147881, Lsat_1_v5_gn_5_56320, Lsat_1_v5_gn_5_144840, Lsat_1_v5_gn_5_185981, Lsat_1_v5_gn_1_13160, Lsat_1_v5_gn_1_5401, Lsat_1_v5_gn_9_8540, Lsat_1_v5_gn_2_69381, Lsat_1_v5_gn_9_37081, Lsat_1_v5_gn_9_13680, Lsat_1_v5_gn_7_89340, Lsat_1_v5_gn_2_64621, Lsat_1_v5_gn_8_61861, Lsat_1_v5_gn_2_30380, Lsat_1_v5_gn_3_55560, Lsat_1_v5_gn_4_39920, Lsat_1_v5_gn_8_155161, Lsat_1_v5_gn_4_156341, Lsat_1_v5_gn_8_87220, Lsat_1_v5_gn_4_69241, Lsat_1_v5_gn_2_126640, Lsat_1_v5_gn_5_21400, Lsat_1_v5_gn_8_123820,
Lsat_1_v5_gn_5_17380, Lsat_1_v5_gn_5_170560, Lsat_1_v5_gn_8_82840, Lsat_1_v5_gn_5_41421, Lsat_1_v5_gn_8_104101, Lsat_1_v5_gn_3_49441, Lsat_1_v5_gn_7_62181, Lsat_1_v5_gn_9_49760, Lsat_1_v5_gn_4_105980, Lsat_1_v5_gn_5_181620, Lsat_1_v5_gn_8_134881, Lsat_1_v5_gn_1_72060, Lsat_1_v5_gn_3_23420, Lsat_1_v5_gn_4_62240, Lsat_1_v5_gn_4_74041, Lsat_1_v5_gn_5_57021, Lsat_1_v5_gn_5_54661, Lsat_1_v5_gn_5_107420, Lsat_1_v5_gn_3_86100, Lsat_1_v5_gn_4_168001, Lsat_1_v5_gn_7_69261

Cytoskeleton organisation > actin and tubulin folding (25):
Lsat_1_v5_gn_0_460 Lsat_1_v5_gn_1_117981 Lsat_1_v5_gn_1_55661 Lsat_1_v5_gn_1_91801 Lsat_1_v5_gn_2_82040 Lsat_1_v5_gn_3_23880 Lsat_1_v5_gn_3_31540 Lsat_1_v5_gn_4_152040 Lsat_1_v5_gn_4_153000 Lsat_1_v5_gn_4_22680 Lsat_1_v5_gn_4_2661 Lsat_1_v5_gn_4_42920 Lsat_1_v5_gn_4_64581 Lsat_1_v5_gn_5_156500 Lsat_1_v5_gn_5_30841 Lsat_1_v5_gn_5_47521 Lsat_1_v5_gn_5_64940 Lsat_1_v5_gn_5_68360 Lsat_1_v5_gn_5_80980 Lsat_1_v5_gn_6_31340 Lsat_1_v5_gn_7_9321 Lsat_1_v5_gn_8_137181 Lsat_1_v5_gn_8_155141 Lsat_1_v5_gn_8_34780 Lsat_1_v5_gn_9_18461

Cytoskeleton organisation > nuclear dynamics (21):
- Lsat_1_v5_gn_2_86020
- Lsat_1_v5_gn_3_25461
- Lsat_1_v5_gn_5_69280
- Lsat_1_v5_gn_2_86661
- Lsat_1_v5_gn_2_86000
- Lsat_1_v5_gn_4_103680
- Lsat_1_v5_gn_4_20780
- Lsat_1_v5_gn_1_105000
- Lsat_1_v5_gn_1_59620
- Lsat_1_v5_gn_7_115521
- Lsat_1_v5_gn_1_105040
- Lsat_1_v5_gn_5_61101
- Lsat_1_v5_gn_1_80781
- Lsat_1_v5_gn_9_77100
- Lsat_1_v5_gn_6_83700
- Lsat_1_v5_gn_7_65181
- Lsat_1_v5_gn_3_11200
- Lsat_1_v5_gn_4_19300
- Lsat_1_v5_gn_9_88621
- Lsat_1_v5_gn_2_57641
- Lsat_1_v5_gn_4_159441

Cytoskeleton organisation > plastid movement (11):
Lsat_1_v5_gn_2_2161 Lsat_1_v5_gn_2_80961 Lsat_1_v5_gn_3_11340 Lsat_1_v5_gn_3_61481 Lsat_1_v5_gn_4_121781 Lsat_1_v5_gn_4_125861 Lsat_1_v5_gn_4_155561 Lsat_1_v5_gn_6_112081 Lsat_1_v5_gn_7_34780 Lsat_1_v5_gn_7_60780 Lsat_1_v5_gn_8_37441

Cytoskeleton organisation > cytoskeleton-plasma membrane-cell wall interface (4):
- Lsat_1_v5_gn_7_89780
- Lsat_1_v5_gn_6_67641
- Lsat_1_v5_gn_1_75020
- Lsat_1_v5_gn_4_175700

Cytoskeleton organisation > endoplasmic reticulum-cytoskeleton-plasma membrane interface (13):
- Lsat_1_v5_gn_1_105021
- Lsat_1_v5_gn_2_66381
- Lsat_1_v5_gn_3_129161
- Lsat_1_v5_gn_3_26601
- Lsat_1_v5_gn_4_69081
- Lsat_1_v5_gn_4_69101
- Lsat_1_v5_gn_5_188841
- Lsat_1_v5_gn_5_37741
- Lsat_1_v5_gn_6_17840
- Lsat_1_v5_gn_6_91200
- Lsat_1_v5_gn_6_94140
- Lsat_1_v5_gn_7_8961
- Lsat_1_v5_gn_7_9220
